3,4-dihydroxybenzoate biosynthesis in Streptomyces capillispiralis

Class: Aromatic compound metabolism. Proteins placed by automatic annotation (unreviewed entries).

Sub-pathway: 3,4-dihydroxybenzoate from 3-dehydroquinate
Step 2 of 2: 3-dehydroshikimate dehydratase (EC 4.2.1.118). Genes: FHX78_11850 (A0A561T9X0)
  3-dehydroshikimate = 3,4-dihydroxybenzoate + H2O [RHEA:24848]
